Acetyl-CoA acetyltransferase, mitochondrial (ACAT1, UniProt Q29RZ0)

Organism: Bos taurus
EC: 2.3.1.9
Copies in the complex: 4

Function:
Plays a major role in ketone body metabolism.

Reactions catalysed:
Acetyl-CoA + Butyryl-CoA => 3-Oxohexanoyl-CoA + Coenzyme A
2 Acetyl-CoA <=> Acetoacetyl-CoA + Coenzyme A
Coenzyme A + Acetoacetyl-CoA => 2 Acetyl-CoA
2 Acetyl-CoA => Acetoacetyl-CoA + Coenzyme A